Organism: Lanius ludovicianus. Proteins placed by automatic annotation (unreviewed entries).

Sub-pathway: S-adenosylmethioninamine from S-adenosyl-L-methionine
Step 1 of 1: adenosylmethionine decarboxylase (EC 4.1.1.50). Genes: Amd1 (LANLUD_R00852, A0A7K5S5E9)
  S-adenosyl-L-methionine + H(+) = S-adenosyl 3-(methylsulfanyl)propylamine + CO2 [RHEA:15981]

Pathway: S-adenosylmethioninamine biosynthesis (amine and polyamine biosynthesis) in Lanius ludovicianus.
